Organism: Ananas comosus
Source: MapMan bin assignment (PLAZA 5.0)

Genes assigned to this bin (4):
Aco000627 Aco000628 LOC109718879 LOC109719549

MapMan bin: RNA biosynthesis > DNA-dependent RNA polymerase (Pol) complexes > Pol I-V shared regulatory components > subunit 5
Identifier: 15.1.6.3
Parent bin: RNA biosynthesis > DNA-dependent RNA polymerase (Pol) complexes > Pol I-V shared regulatory components
